Pathway: Glycerolipid metabolism - Porphyromonas gingivalis TDC60
KEGG pathway pgt00561
Organism: Porphyromonas gingivalis TDC60 (Prokaryotes > Bacteria > Bacteroidota > Porphyromonas)
Genes are placed on KEGG's reference pathway by orthology. The organism may not use every step.
Class: Metabolism > Lipid metabolism

Reactions:
  1-Acyl-sn-glycerol 3-phosphate => Phosphatidate. Phosphatidate + CoA <=> 1-Acyl-sn-glycerol 3-phosphate + Acyl-CoA (R02241, EC 2.3.1.51). Catalysed by 1-acyl-sn-glycerol-3-phosphate acyltransferase: PGTDC60_1221.
  Digalactosyl-diacylglycerol => 1,2-Diacyl-3-beta-D-galactosyl-sn-glycerol. Digalactosyl-diacylglycerol + H2O <=> 1,2-Diacyl-3-beta-D-galactosyl-sn-glycerol + D-Galactose (R04470, EC 3.2.1.22). Catalysed by alpha-galactosidase: PGTDC60_0363.
  D-Glycerate => 2-Phospho-D-glycerate. D-Glycerate + ATP <=> 2-Phospho-D-glycerate + ADP (R08572, EC 2.7.1.165). Catalysed by glycerate 2-kinase: PGTDC60_0124.
